Organism: Mus musculus (translated from human by orthology)

Regulation collected from pathway and interaction resources:
Igsf10 (Immunoglobulin superfamily member 10) acts on [this gene product] [Cellinker, Wojtowicz2020; PMID 32822567]
Pcdhb3 acts on [this gene product] [Cellinker; PMID 32589946]
Vsir activates [this gene product] [CellChatDB, Cellinker, KEGG; PMID 32589946]

Target: Igsf11
Identifier: P0C673
Protein name: Immunoglobulin superfamily member 11